Molybdopterin biosynthesis in Pseudosulfitobacter pseudonitzschiae

Class: Cofactor biosynthesis. Proteins placed by automatic annotation (unreviewed entries).

Member: molybdopterin synthase (EC 2.8.1.12). Genes: SUH3_15350 (A0A073J4I1), moaE (SULPSESMR1_02493, A0A221K337)
  2 [molybdopterin-synthase sulfur-carrier protein]-C-terminal-Gly-aminoethanethioate + cyclic pyranopterin phosphate + H2O = molybdopterin + 2 [molybdopterin-synthase sulfur-carrier protein]-C-terminal Gly-Gly + 2 H(+) [RHEA:26333]
Member: molybdopterin molybdotransferase (EC 2.10.1.1). Genes: SUH3_08635 (A0A073IUS9), SUH3_15135 (A0A073J260), SUH3_02660 (A0A073J7W8), moeA (SULPSESMR1_00154, A0A221JWD1), moeA (SULPSESMR1_01782, A0A221K129), moeA (SULPSESMR1_02457, A0A221K2M6)
  adenylyl-molybdopterin + molybdate = Mo-molybdopterin + AMP + H(+) [RHEA:35047]
Member: GTP 3',8-cyclase (EC 4.1.99.22). Genes: moaA (SUH3_03235, A0A073J5Z8), moaA (SULPSESMR1_01891, A0A221K151)
  GTP + AH2 + S-adenosyl-L-methionine = (8S)-3',8-cyclo-7,8-dihydroguanosine 5'-triphosphate + 5'-deoxyadenosine + L-methionine + A + H(+) [RHEA:49576]
Member: cyclic pyranopterin monophosphate synthase (EC 4.6.1.17). Genes: moaC (SUH3_02655, A0A073J7G8), moaC (SULPSESMR1_01781, A0A221K0U0)
  (8S)-3',8-cyclo-7,8-dihydroguanosine 5'-triphosphate = cyclic pyranopterin phosphate + diphosphate [RHEA:49580]
Other members. Genes: SUH3_15250 (A0A073J4G4), SUH3_02365 (A0A073J7A0), SULPSESMR1_01147 (A0A221JZ08), moaB (SULPSESMR1_02478, A0A221K2S3)
